# Nicotinate and nicotinamide metabolism - Saccharomyces eubayanus
KEGG pathway seub00760
Organism: Saccharomyces eubayanus (Eukaryotes > Fungi > Ascomycetes > Saccharomycetes)
The steps and any description are KEGG's general ones. This genome's genes are matched to them by orthology.
Class: Metabolism > Metabolism of cofactors and vitamins

NAD biosynthesis, aspartate => quinolinate => NAD (module M00115, partly present):
Step 1: L-Aspartate => Iminoaspartate. Reaction R00481 or R07410 or R07407. No gene is listed for this step.
Step 2: Iminoaspartate => Quinolinate. Reaction R04292. No gene is listed for this step.
Step 3: Quinolinate => Nicotinate D-ribonucleotide. Nicotinate D-ribonucleotide + Diphosphate + CO2 <=> Quinolinate + 5-Phospho-alpha-D-ribose 1-diphosphate (R03348, EC 2.4.2.19). Catalysed by nicotinate-nucleotide pyrophosphorylase (carboxylating): DI49_1708.
Step 4: Nicotinate D-ribonucleotide <=> Deamino-NAD+. ATP + Nicotinate D-ribonucleotide <=> Diphosphate + Deamino-NAD+ (R03005, EC 2.7.7.1, 2.7.7.18). Catalysed by nicotinamide mononucleotide adenylyltransferase: DI49_1975, DI49_3831; nicotinamide-nucleotide adenylyltransferase: DI49_0712.
Step 5: Deamino-NAD+ => NAD+. ATP + Deamino-NAD+ + L-Glutamine + H2O <=> AMP + Diphosphate + NAD+ + L-Glutamate (R00257, EC 6.3.5.1). Catalysed by NAD+ synthase (glutamine-hydrolysing): DI49_2479.

Further reactions:
Succinate semialdehyde => Succinate. Succinate semialdehyde + NAD+ + H2O <=> Succinate + NADH + H+ (R00713, EC 1.2.1.16). Catalysed by succinate-semialdehyde dehydrogenase / glutarate-semialdehyde dehydrogenase: DI49_0187.
Succinate semialdehyde => Succinate. Succinate semialdehyde + NADP+ + H2O <=> Succinate + NADPH + H+ (R00714, EC 1.2.1.16, 1.2.1.79). Catalysed by succinate-semialdehyde dehydrogenase / glutarate-semialdehyde dehydrogenase: DI49_0187.
Nicotinate D-ribonucleotide <=> Nicotinate. Nicotinate D-ribonucleotide + Diphosphate + ADP + Orthophosphate <=> Nicotinate + 5-Phospho-alpha-D-ribose 1-diphosphate + ATP + H2O + H+ (R01724, EC 6.3.4.21). Catalysed by nicotinate phosphoribosyltransferase: DI49_5037.
Nicotinate D-ribonucleotide => Nicotinate D-ribonucleoside. Nicotinate D-ribonucleotide + H2O <=> Nicotinate D-ribonucleoside + Orthophosphate (R03346, EC 3.1.3.-). Catalysed by IMP and pyridine-specific 5'-nucleotidase: DI49_4989; pyrimidine and pyridine-specific 5'-nucleotidase: DI49_1758.
Nicotinate D-ribonucleoside <=> Nicotinate. Nicotinate D-ribonucleoside + Orthophosphate <=> Nicotinate + alpha-D-Ribose 1-phosphate + H+ (R02295, EC 2.4.2.1). Catalysed by purine-nucleoside phosphorylase: DI49_3723.
Nicotinate D-ribonucleoside => Nicotinate D-ribonucleotide. Nicotinate D-ribonucleotide + ADP <=> Nicotinate D-ribonucleoside + ATP (R03347, EC 2.7.1.173). Catalysed by nicotinamide/nicotinate riboside kinase: DI49_4607.
Nicotinate D-ribonucleoside => Nicotinate. Nicotinate D-ribonucleoside + H2O <=> Nicotinate + D-Ribose (R10046, EC 3.2.2.3). Catalysed by uridine nucleosidase: DI49_0576.
Deamino-NAD+ => Nicotinate D-ribonucleotide. Deamino-NAD+ + H2O <=> AMP + Nicotinate D-ribonucleotide (R03004, EC 3.6.1.22). Catalysed by NAD+ diphosphatase: DI49_1902.
Nicotinamide => Nicotinate. Nicotinamide + H2O <=> Nicotinate + Ammonia (R01268, EC 3.5.1.19). Catalysed by nicotinamidase: DI49_1930.
NAD+ => Nicotinamide D-ribonucleotide. NAD+ + H2O <=> AMP + Nicotinamide D-ribonucleotide (R00103, EC 3.6.1.22). Catalysed by NAD+ diphosphatase: DI49_1902.
Nicotinamide D-ribonucleotide <=> NAD+. ATP + Nicotinamide D-ribonucleotide <=> Diphosphate + NAD+ (R00137, EC 2.7.7.1, 2.7.7.18). Catalysed by nicotinamide mononucleotide adenylyltransferase: DI49_1975, DI49_3831; nicotinamide-nucleotide adenylyltransferase: DI49_0712.
NAD+ => NADP+. ATP + NAD+ <=> ADP + NADP+ (R00104, EC 2.7.1.23). Catalysed by NAD+ kinase: DI49_3057.
NAD+ => Nicotinamide. NAD+ + Histone N6-acetyl-L-lysine + H2O <=> Nicotinamide + Histone-L-lysine + O-Acetyl-ADP-ribose + H+ (R10633, EC 2.3.1.286). Catalysed by NAD-dependent protein deacetylase SIR2: DI49_2336, DI49_4871, DI49_5441, DI49_0381, DI49_1021.
NAD+ => Nicotinamide. NAD+ + Protein N6-acetyl-L-lysine + H2O <=> Nicotinamide + Protein lysine + O-Acetyl-ADP-ribose + H+ (R10634, EC 2.3.1.286). Catalysed by NAD-dependent protein deacetylase SIR2: DI49_2336, DI49_4871, DI49_5441, DI49_0381, DI49_1021.
Nicotinamide D-ribonucleotide => Nicotinamide-beta-riboside. Nicotinamide D-ribonucleotide + H2O <=> Nicotinamide-beta-riboside + Orthophosphate (R02323, EC 3.1.3.-). Catalysed by IMP and pyridine-specific 5'-nucleotidase: DI49_4989; pyrimidine and pyridine-specific 5'-nucleotidase: DI49_1758.
Nicotinamide-beta-riboside => Nicotinamide. Nicotinamide-beta-riboside + H2O <=> Nicotinamide + D-Ribose (R01273, EC 3.2.2.3). Catalysed by uridine nucleosidase: DI49_0576.
Nicotinamide-beta-riboside <=> Nicotinamide. Nicotinamide-beta-riboside + Orthophosphate <=> Nicotinamide + alpha-D-Ribose 1-phosphate (R02294, EC 2.4.2.1). Catalysed by purine-nucleoside phosphorylase: DI49_3723.
Nicotinamide-beta-riboside => Nicotinamide D-ribonucleotide. ATP + Nicotinamide-beta-riboside <=> ADP + Nicotinamide D-ribonucleotide (R02324, EC 2.7.1.22). Catalysed by nicotinamide/nicotinate riboside kinase: DI49_4607.

Modules complete in this genome:
NAD biosynthesis, tryptophan => quinolinate => NAD (M00912)
